Spermidine biosynthesis in Ralstonia solanacearum IPO1609

Class: Amine and polyamine biosynthesis. Proteins placed by automatic annotation (unreviewed entries).

Sub-pathway: spermidine from putrescine
Step 1 of 1: spermidine synthase (EC 2.5.1.16). Genes: speE2 (RSIPO_04306, A0A7U7PR24)
  S-adenosyl 3-(methylsulfanyl)propylamine + putrescine = S-methyl-5'-thioadenosine + spermidine + H(+) [RHEA:12721]
